TRNA-queuosine biosynthesis in Domibacillus antri

Class: tRNA modification. Proteins placed by automatic annotation (unreviewed entries).

Member: preQ1 synthase (EC 1.7.1.13). Genes: queF (BTO30_03405, A0A1Q8Q8G8)
  7-aminomethyl-7-carbaguanine + 2 NADP(+) = 7-cyano-7-carbaguanine + 2 NADPH + 3 H(+) [RHEA:13409]
Member: tRNA-guanosine(34) preQ1 transglycosylase (EC 2.4.2.29). Genes: tgt (BTO30_05760, A0A1Q8Q7Y8)
  7-aminomethyl-7-carbaguanine + guanosine(34) in tRNA = 7-aminomethyl-7-carbaguanosine(34) in tRNA + guanine [RHEA:24104]
Member: S-adenosylmethionine:tRNA ribosyltransferase-isomerase (EC 2.4.99.17). Genes: queA (BTO30_05765, A0A1Q8Q852)
  7-aminomethyl-7-carbaguanosine(34) in tRNA + S-adenosyl-L-methionine = epoxyqueuosine(34) in tRNA + adenine + L-methionine + 2 H(+) [RHEA:32155]
Member: epoxyqueuosine reductase (EC 1.17.99.6). Genes: queG (BTO30_02830, A0A1Q8Q8M7)
  epoxyqueuosine(34) in tRNA + AH2 = queuosine(34) in tRNA + A + H2O [RHEA:32159]
